# Taurine and hypotaurine metabolism - Actinomyces howellii
KEGG pathway ahw00430
Organism: Actinomyces howellii (Prokaryotes > Bacteria > Actinomycetota > Actinomyces)
The steps and any description are KEGG's general ones. This genome's genes are matched to them by orthology.
Class: Metabolism > Metabolism of other amino acids

[Phosphate acetyltransferase-acetate kinase pathway, acetyl-CoA => acetate (module M00579, complete in this genome)]
(1) Acetyl-CoA <=> Acetyl phosphate. Acetyl-CoA + Orthophosphate <=> CoA + Acetyl phosphate (R00230, EC 2.3.1.8). Catalysed by phosphate acetyltransferase: pta (NCTC11636_01054).
(2) Acetyl phosphate <=> Acetate. ATP + Acetate <=> ADP + Acetyl phosphate (R00315, EC 2.7.2.1). Catalysed by acetate kinase: ackA (NCTC11636_01055).

[Further reactions]
- L-Alanine <=> Pyruvate. L-Alanine + NAD+ + H2O <=> Pyruvate + Ammonia + NADH + H+ (R00396, EC 1.4.1.1). Catalysed by alanine dehydrogenase: ald (NCTC11636_02312).

[Modules complete in this genome]
- Phosphate acetyltransferase-acetate kinase pathway, acetyl-CoA => acetate (M00579)
